Protein neddylation in Morchella conica CCBAS932

Class: Protein modification. Proteins placed by automatic annotation (unreviewed entries).

Other members. Genes: P167DRAFT_559845 (A0A3N4KHX8), P167DRAFT_519940 (A0A3N4KVM2)
